UMP biosynthesis via salvage pathway in Thalassospira xianhensis MCCC 1A02616

Class: Pyrimidine metabolism. Proteins placed by automatic annotation (unreviewed entries).

Sub-pathway: UMP from uracil
Step 1 of 1: uracil phosphoribosyltransferase (EC 2.4.2.9). Genes: upp (TH5_25610, A0A367U5W5)
  UMP + diphosphate = 5-phospho-alpha-D-ribose 1-diphosphate + uracil [RHEA:13017]
